Pathway: Fatty acid biosynthesis - Algirhabdus cladophorae
KEGG pathway acld00061
Organism: Algirhabdus cladophorae (Prokaryotes > Bacteria > Alphaproteobacteria > Algirhabdus)
Projected from a reference pathway through KEGG orthologs, so not all of it need apply to this organism.
Only part of this genome's gene assignments is listed here.
Class: Metabolism > Lipid metabolism

Fatty acid biosynthesis, elongation (module M00083, complete in this genome):
1. Acetyl-[acyl-carrier protein] + Malonyl-[acyl-carrier protein] => Acetoacetyl-[acp]. Acetyl-[acyl-carrier protein] + Malonyl-[acyl-carrier protein] <=> Acetoacetyl-[acp] + CO2 + Acyl-carrier protein (R04355, EC 2.3.1.179, 2.3.1.41). Catalysed by 3-oxoacyl-[acyl-carrier-protein] synthase I: fabB (ACIRQ6_04415); 3-oxoacyl-[acyl-carrier-protein] synthase II: fabF (ACIRQ6_08835).
2. Acetoacetyl-[acp] <=> (3R)-3-Hydroxybutanoyl-[acyl-carrier protein]. (3R)-3-Hydroxybutanoyl-[acyl-carrier protein] + NADP+ <=> Acetoacetyl-[acp] + NADPH + H+ (R04533, EC 1.1.1.100). Catalysed by 3-oxoacyl-[acyl-carrier protein] reductase: fabG (ACIRQ6_08850).
3. (3R)-3-Hydroxybutanoyl-[acyl-carrier protein] <=> But-2-enoyl-[acyl-carrier protein]. (3R)-3-Hydroxybutanoyl-[acyl-carrier protein] <=> But-2-enoyl-[acyl-carrier protein] + H2O (R04428, EC 4.2.1.59). Catalysed by 3-hydroxyacyl-[acyl-carrier protein] dehydratase / trans-2-decenoyl-[acyl-carrier protein] isomerase: fabA (ACIRQ6_04445); 3-hydroxyacyl-[acyl-carrier-protein] dehydratase: fabZ (ACIRQ6_07625).
4. But-2-enoyl-[acyl-carrier protein] <=> Butyryl-[acp]. Butyryl-[acp] + NAD+ <=> But-2-enoyl-[acyl-carrier protein] + NADH + H+ (R04429, EC 1.3.1.9). Catalysed by enoyl-[acyl-carrier protein] reductase I: fabI (ACIRQ6_06185). Alternatively: Butyryl-[acp] + NADP+ <=> But-2-enoyl-[acyl-carrier protein] + NADPH + H+ (R04430, EC 1.3.1.10). Catalysed by enoyl-[acyl-carrier protein] reductase I: fabI.
5. Butyryl-[acp] + Malonyl-[acyl-carrier protein] => 3-Oxohexanoyl-[acp]. Butyryl-[acp] + Malonyl-[acyl-carrier protein] <=> 3-Oxohexanoyl-[acp] + CO2 + Acyl-carrier protein (R04952, EC 2.3.1.179, 2.3.1.41). Catalysed by 3-oxoacyl-[acyl-carrier-protein] synthase I: fabB; 3-oxoacyl-[acyl-carrier-protein] synthase II: fabF.
6. 3-Oxohexanoyl-[acp] <=> (3R)-3-Hydroxyhexanoyl-[acyl-carrier protein]. (3R)-3-Hydroxyhexanoyl-[acyl-carrier protein] + NADP+ <=> 3-Oxohexanoyl-[acp] + NADPH + H+ (R04953, EC 1.1.1.100). Catalysed by 3-oxoacyl-[acyl-carrier protein] reductase: fabG.
7. (3R)-3-Hydroxyhexanoyl-[acyl-carrier protein] <=> trans-Hex-2-enoyl-[acp]. (3R)-3-Hydroxyhexanoyl-[acyl-carrier protein] <=> trans-Hex-2-enoyl-[acp] + H2O (R04954, EC 4.2.1.59). Catalysed by 3-hydroxyacyl-[acyl-carrier protein] dehydratase / trans-2-decenoyl-[acyl-carrier protein] isomerase: fabA; 3-hydroxyacyl-[acyl-carrier-protein] dehydratase: fabZ.
8. trans-Hex-2-enoyl-[acp] <=> Hexanoyl-[acp]. Hexanoyl-[acp] + NAD+ <=> trans-Hex-2-enoyl-[acp] + NADH + H+ (R04955, EC 1.3.1.9). Catalysed by enoyl-[acyl-carrier protein] reductase I: fabI. Alternatively: Hexanoyl-[acp] + NADP+ <=> trans-Hex-2-enoyl-[acp] + NADPH + H+ (R04956, EC 1.3.1.10). Catalysed by enoyl-[acyl-carrier protein] reductase I: fabI.
9. Hexanoyl-[acp] + Malonyl-[acyl-carrier protein] => 3-Oxooctanoyl-[acp]. Hexanoyl-[acp] + Malonyl-[acyl-carrier protein] <=> 3-Oxooctanoyl-[acp] + CO2 + Acyl-carrier protein (R04957, EC 2.3.1.179, 2.3.1.41). Catalysed by 3-oxoacyl-[acyl-carrier-protein] synthase I: fabB; 3-oxoacyl-[acyl-carrier-protein] synthase II: fabF.
10. 3-Oxooctanoyl-[acp] <=> (3R)-3-Hydroxyoctanoyl-[acyl-carrier protein]. (3R)-3-Hydroxyoctanoyl-[acyl-carrier protein] + NADP+ <=> 3-Oxooctanoyl-[acp] + NADPH + H+ (R04536, EC 1.1.1.100). Catalysed by 3-oxoacyl-[acyl-carrier protein] reductase: fabG.
11. (3R)-3-Hydroxyoctanoyl-[acyl-carrier protein] <=> trans-Oct-2-enoyl-[acp]. (3R)-3-Hydroxyoctanoyl-[acyl-carrier protein] <=> trans-Oct-2-enoyl-[acp] + H2O (R04537, EC 4.2.1.59). Catalysed by 3-hydroxyacyl-[acyl-carrier protein] dehydratase / trans-2-decenoyl-[acyl-carrier protein] isomerase: fabA; 3-hydroxyacyl-[acyl-carrier-protein] dehydratase: fabZ.
12. trans-Oct-2-enoyl-[acp] <=> Octanoyl-[acp]. Octanoyl-[acp] + NAD+ <=> trans-Oct-2-enoyl-[acp] + NADH + H+ (R04958, EC 1.3.1.9). Catalysed by enoyl-[acyl-carrier protein] reductase I: fabI. Alternatively: Octanoyl-[acp] + NADP+ <=> trans-Oct-2-enoyl-[acp] + NADPH + H+ (R04959, EC 1.3.1.10). Catalysed by enoyl-[acyl-carrier protein] reductase I: fabI.
13. Octanoyl-[acp] + Malonyl-[acyl-carrier protein] => 3-Oxodecanoyl-[acp]. Octanoyl-[acp] + Malonyl-[acyl-carrier protein] <=> 3-Oxodecanoyl-[acp] + CO2 + Acyl-carrier protein (R04960, EC 2.3.1.179, 2.3.1.41). Catalysed by 3-oxoacyl-[acyl-carrier-protein] synthase I: fabB; 3-oxoacyl-[acyl-carrier-protein] synthase II: fabF.
14. 3-Oxodecanoyl-[acp] <=> (3R)-3-Hydroxydecanoyl-[acyl-carrier protein]. (3R)-3-Hydroxydecanoyl-[acyl-carrier protein] + NADP+ <=> 3-Oxodecanoyl-[acp] + NADPH (R04534, EC 1.1.1.100). Catalysed by 3-oxoacyl-[acyl-carrier protein] reductase: fabG.
15. (3R)-3-Hydroxydecanoyl-[acyl-carrier protein] <=> trans-Dec-2-enoyl-[acp]. (3R)-3-Hydroxydecanoyl-[acyl-carrier protein] <=> trans-Dec-2-enoyl-[acp] + H2O (R04535, EC 4.2.1.59). Catalysed by 3-hydroxyacyl-[acyl-carrier protein] dehydratase / trans-2-decenoyl-[acyl-carrier protein] isomerase: fabA; 3-hydroxyacyl-[acyl-carrier-protein] dehydratase: fabZ.
16. trans-Dec-2-enoyl-[acp] <=> Decanoyl-[acp]. Decanoyl-[acp] + NAD+ <=> trans-Dec-2-enoyl-[acp] + NADH + H+ (R04961, EC 1.3.1.9). Catalysed by enoyl-[acyl-carrier protein] reductase I: fabI. Alternatively: Decanoyl-[acp] + NADP+ <=> trans-Dec-2-enoyl-[acp] + NADPH + H+ (R04962, EC 1.3.1.10). Catalysed by enoyl-[acyl-carrier protein] reductase I: fabI.
17. Decanoyl-[acp] + Malonyl-[acyl-carrier protein] => 3-Oxododecanoyl-[acp]. Decanoyl-[acp] + Malonyl-[acyl-carrier protein] <=> 3-Oxododecanoyl-[acp] + CO2 + Acyl-carrier protein (R04963, EC 2.3.1.179, 2.3.1.41). Catalysed by 3-oxoacyl-[acyl-carrier-protein] synthase I: fabB; 3-oxoacyl-[acyl-carrier-protein] synthase II: fabF.
18. 3-Oxododecanoyl-[acp] <=> (3R)-3-Hydroxydodecanoyl-[acyl-carrier protein]. (3R)-3-Hydroxydodecanoyl-[acyl-carrier protein] + NADP+ <=> 3-Oxododecanoyl-[acp] + NADPH + H+ (R04964, EC 1.1.1.100). Catalysed by 3-oxoacyl-[acyl-carrier protein] reductase: fabG.
19. (3R)-3-Hydroxydodecanoyl-[acyl-carrier protein] <=> trans-Dodec-2-enoyl-[acp]. (3R)-3-Hydroxydodecanoyl-[acyl-carrier protein] <=> trans-Dodec-2-enoyl-[acp] + H2O (R04965, EC 4.2.1.59). Catalysed by 3-hydroxyacyl-[acyl-carrier protein] dehydratase / trans-2-decenoyl-[acyl-carrier protein] isomerase: fabA; 3-hydroxyacyl-[acyl-carrier-protein] dehydratase: fabZ.
20. trans-Dodec-2-enoyl-[acp] <=> Dodecanoyl-[acyl-carrier protein]. Dodecanoyl-[acyl-carrier protein] + NAD+ <=> trans-Dodec-2-enoyl-[acp] + NADH + H+ (R04724, EC 1.3.1.9). Catalysed by enoyl-[acyl-carrier protein] reductase I: fabI. Alternatively: Dodecanoyl-[acyl-carrier protein] + NADP+ <=> trans-Dodec-2-enoyl-[acp] + NADPH + H+ (R04725, EC 1.3.1.10). Catalysed by enoyl-[acyl-carrier protein] reductase I: fabI.
21. Dodecanoyl-[acyl-carrier protein] + Malonyl-[acyl-carrier protein] => 3-Oxotetradecanoyl-[acp]. Dodecanoyl-[acyl-carrier protein] + Malonyl-[acyl-carrier protein] <=> 3-Oxotetradecanoyl-[acp] + CO2 + Acyl-carrier protein (R04726, EC 2.3.1.179, 2.3.1.41). Catalysed by 3-oxoacyl-[acyl-carrier-protein] synthase I: fabB; 3-oxoacyl-[acyl-carrier-protein] synthase II: fabF.
22. 3-Oxotetradecanoyl-[acp] <=> (3R)-3-Hydroxytetradecanoyl-[acyl-carrier protein]. (3R)-3-Hydroxytetradecanoyl-[acyl-carrier protein] + NADP+ <=> 3-Oxotetradecanoyl-[acp] + NADPH + H+ (R04566, EC 1.1.1.100). Catalysed by 3-oxoacyl-[acyl-carrier protein] reductase: fabG.
23. (3R)-3-Hydroxytetradecanoyl-[acyl-carrier protein] <=> trans-Tetradec-2-enoyl-[acp]. (3R)-3-Hydroxytetradecanoyl-[acyl-carrier protein] <=> trans-Tetradec-2-enoyl-[acp] + H2O (R04568, EC 4.2.1.59). Catalysed by 3-hydroxyacyl-[acyl-carrier protein] dehydratase / trans-2-decenoyl-[acyl-carrier protein] isomerase: fabA; 3-hydroxyacyl-[acyl-carrier-protein] dehydratase: fabZ.
24. trans-Tetradec-2-enoyl-[acp] <=> Tetradecanoyl-[acp]. Tetradecanoyl-[acp] + NAD+ <=> trans-Tetradec-2-enoyl-[acp] + NADH + H+ (R04966, EC 1.3.1.9). Catalysed by enoyl-[acyl-carrier protein] reductase I: fabI. Alternatively: Tetradecanoyl-[acp] + NADP+ <=> trans-Tetradec-2-enoyl-[acp] + NADPH + H+ (R04967, EC 1.3.1.10). Catalysed by enoyl-[acyl-carrier protein] reductase I: fabI.
25. Tetradecanoyl-[acp] + Malonyl-[acyl-carrier protein] => 3-Oxohexadecanoyl-[acp]. Tetradecanoyl-[acp] + Malonyl-[acyl-carrier protein] <=> 3-Oxohexadecanoyl-[acp] + CO2 + Acyl-carrier protein (R04968, EC 2.3.1.179, 2.3.1.41). Catalysed by 3-oxoacyl-[acyl-carrier-protein] synthase I: fabB; 3-oxoacyl-[acyl-carrier-protein] synthase II: fabF.
26. 3-Oxohexadecanoyl-[acp] <=> (3R)-3-Hydroxypalmitoyl-[acyl-carrier protein]. (3R)-3-Hydroxypalmitoyl-[acyl-carrier protein] + NADP+ <=> 3-Oxohexadecanoyl-[acp] + NADPH + H+ (R04543, EC 1.1.1.100). Catalysed by 3-oxoacyl-[acyl-carrier protein] reductase: fabG.
27. (3R)-3-Hydroxypalmitoyl-[acyl-carrier protein] <=> trans-Hexadec-2-enoyl-[acp]. (3R)-3-Hydroxypalmitoyl-[acyl-carrier protein] <=> trans-Hexadec-2-enoyl-[acp] + H2O (R04544, EC 4.2.1.59). Catalysed by 3-hydroxyacyl-[acyl-carrier protein] dehydratase / trans-2-decenoyl-[acyl-carrier protein] isomerase: fabA; 3-hydroxyacyl-[acyl-carrier-protein] dehydratase: fabZ.
28. trans-Hexadec-2-enoyl-[acp] <=> Hexadecanoyl-[acp]. Hexadecanoyl-[acp] + NAD+ <=> trans-Hexadec-2-enoyl-[acp] + NADH + H+ (R04969, EC 1.3.1.9). Catalysed by enoyl-[acyl-carrier protein] reductase I: fabI. Alternatively: Hexadecanoyl-[acp] + NADP+ <=> trans-Hexadec-2-enoyl-[acp] + NADPH + H+ (R04970, EC 1.3.1.10). Catalysed by enoyl-[acyl-carrier protein] reductase I: fabI.

Fatty acid biosynthesis, initiation (module M00082, partly present):
1. Acetyl-CoA <=> Malonyl-CoA. ATP + Acetyl-CoA + HCO3- <=> ADP + Orthophosphate + Malonyl-CoA (R00742, EC 6.4.1.2). Catalysed by acetyl-CoA carboxylase, biotin carboxylase subunit: accC (ACIRQ6_11225); acetyl-CoA carboxylase carboxyl transferase subunit alpha: ACIRQ6_01120; acetyl-CoA carboxylase carboxyl transferase subunit beta: accD (ACIRQ6_15715); acetyl-CoA carboxylase biotin carboxyl carrier protein: accB (ACIRQ6_11220).
2. Malonyl-CoA => Malonyl-[acyl-carrier protein]. Malonyl-CoA + Acyl-carrier protein <=> CoA + Malonyl-[acyl-carrier protein] (R01626, EC 2.3.1.39). Catalysed by [acyl-carrier-protein] S-malonyltransferase: fabD (ACIRQ6_08855).
3. From the substrate of step 1: Acetyl-CoA => Acetyl-[acyl-carrier protein]. Reaction R01624.
4. Acetyl-[acyl-carrier protein] + Malonyl-[acyl-carrier protein] => Acetoacetyl-[acp]. Reaction R04355 (fabB, fabF), as in step 1 of module M00083.

Further reactions:
- Acyl-[acyl-carrier protein] + Malonyl-[acyl-carrier protein] => 3-Oxoacyl-[acyl-carrier protein]. Acyl-[acyl-carrier protein] + Malonyl-[acyl-carrier protein] <=> 3-Oxoacyl-[acyl-carrier protein] + CO2 + Acyl-carrier protein (R02768, EC 2.3.1.179, 2.3.1.41). Catalysed by 3-oxoacyl-[acyl-carrier-protein] synthase I: fabB; 3-oxoacyl-[acyl-carrier-protein] synthase II: fabF.
- 3-Oxoacyl-[acyl-carrier protein] <=> (3R)-3-Hydroxyacyl-[acyl-carrier protein]. (3R)-3-Hydroxyacyl-[acyl-carrier protein] + NADP+ <=> 3-Oxoacyl-[acyl-carrier protein] + NADPH + H+ (R02767, EC 1.1.1.100). Catalysed by 3-oxoacyl-[acyl-carrier protein] reductase: fabG.
- (3R)-3-Hydroxyacyl-[acyl-carrier protein] <=> trans-2,3-Dehydroacyl-[acyl-carrier protein]. (3R)-3-Hydroxyacyl-[acyl-carrier protein] <=> trans-2,3-Dehydroacyl-[acyl-carrier protein] + H2O (R10208, EC 4.2.1.59). Catalysed by 3-hydroxyacyl-[acyl-carrier protein] dehydratase / trans-2-decenoyl-[acyl-carrier protein] isomerase: fabA; 3-hydroxyacyl-[acyl-carrier-protein] dehydratase: fabZ.
- trans-2,3-Dehydroacyl-[acyl-carrier protein] <=> Acyl-[acyl-carrier protein]. Acyl-[acyl-carrier protein] + NAD+ <=> trans-2,3-Dehydroacyl-[acyl-carrier protein] + NADH + H+ (R01403, EC 1.3.1.9). Catalysed by enoyl-[acyl-carrier protein] reductase I: fabI.
- trans-2,3-Dehydroacyl-[acyl-carrier protein] <=> Acyl-[acyl-carrier protein]. Acyl-[acyl-carrier protein] + NADP+ <=> trans-2,3-Dehydroacyl-[acyl-carrier protein] + NADPH + H+ (R01404, EC 1.3.1.10). Catalysed by enoyl-[acyl-carrier protein] reductase I: fabI.
- Hexadecanoyl-[acp] + Malonyl-[acyl-carrier protein] => 3-Oxostearoyl-[acp]. Hexadecanoyl-[acp] + Malonyl-[acyl-carrier protein] <=> 3-Oxostearoyl-[acp] + Acyl-carrier protein + CO2 (R07762, EC 2.3.1.179, 2.3.1.41). Catalysed by 3-oxoacyl-[acyl-carrier-protein] synthase I: fabB; 3-oxoacyl-[acyl-carrier-protein] synthase II: fabF.
- 3-Oxostearoyl-[acp] <=> (3R)-3-Hydroxyoctadecanoyl-[acyl-carrier protein]. 3-Oxostearoyl-[acp] + NADPH + H+ <=> (3R)-3-Hydroxyoctadecanoyl-[acyl-carrier protein] + NADP+ (R07763, EC 1.1.1.100). Catalysed by 3-oxoacyl-[acyl-carrier protein] reductase: fabG.
- (3R)-3-Hydroxyoctadecanoyl-[acyl-carrier protein] <=> (2E)-Octadecenoyl-[acp]. (3R)-3-Hydroxyoctadecanoyl-[acyl-carrier protein] <=> (2E)-Octadecenoyl-[acp] + H2O (R07764, EC 2.3.1.-, 4.2.1.-). Catalysed by 3-hydroxyacyl-[acyl-carrier-protein] dehydratase: fabZ.
- (2E)-Octadecenoyl-[acp] <=> Octadecanoyl-[acyl-carrier protein]. (2E)-Octadecenoyl-[acp] + NADH + H+ <=> Octadecanoyl-[acyl-carrier protein] + NAD+ (R07765, EC 1.3.1.9). Catalysed by enoyl-[acyl-carrier protein] reductase I: fabI.
- trans-Dec-2-enoyl-[acp] <=> cis-Dec-3-enoyl-[acp] (R07639, EC 5.3.3.14). Catalysed by 3-hydroxyacyl-[acyl-carrier protein] dehydratase / trans-2-decenoyl-[acyl-carrier protein] isomerase: fabA.

Modules complete in this genome:
- Fatty acid biosynthesis, elongation (M00083)
